L-lysine degradation via saccharopine pathway in Kordiimonas lacus

Class: Amino-acid degradation. Proteins placed by automatic annotation (unreviewed entries).

Sub-pathway: glutaryl-CoA from L-lysine
Step 6 of 6: dihydrolipoyllysine-residue succinyltransferase (EC 2.3.1.61). Genes: SAMN04488071_1934 (A0A1G6ZT61)
  N(6)-[(R)-dihydrolipoyl]-L-lysyl-[protein] + succinyl-CoA = N(6)-[(R)-S(8)-succinyldihydrolipoyl]-L-lysyl-[protein] + CoA [RHEA:15213]
